Bile acid biosynthesis in Buteo japonicus

Class: Lipid metabolism. Proteins placed by automatic annotation (unreviewed entries).

Member: cholesterol 7alpha-monooxygenase (EC 1.14.14.23). Genes: ENSBJAG00000009088.1 (A0A8C0BA72)
  cholesterol + reduced [NADPH--hemoprotein reductase] + O2 = 7alpha-hydroxycholesterol + oxidized [NADPH--hemoprotein reductase] + H2O + H(+) [RHEA:21812]
